Organism: Streptomyces apricus. Proteins placed by automatic annotation (unreviewed entries).

Sub-pathway: N(2)-acetyl-L-ornithine from L-glutamate
Step 1 of 4: amino-acid N-acetyltransferase (EC 2.3.1.1); glutamate N-acetyltransferase (EC 2.3.1.35). Genes: argJ (FGF04_08685, A0A5B0BFI3), argJ (FGF04_06640, A0A5B0BHR3)
  L-glutamate + acetyl-CoA = N-acetyl-L-glutamate + CoA + H(+) [RHEA:24292]
  N(2)-acetyl-L-ornithine + L-glutamate = N-acetyl-L-glutamate + L-ornithine [RHEA:15349]
Step 2 of 4: acetylglutamate kinase (EC 2.7.2.8). Genes: argB (FGF04_06635, A0A5B0BG76), argB (FGF04_08680, A0A5B0BI30), argB (FGF04_00055, A0A5B0BM46)
  N-acetyl-L-glutamate + ATP = N-acetyl-L-glutamyl 5-phosphate + ADP [RHEA:14629]
Step 3 of 4: N-acetyl-gamma-glutamyl-phosphate reductase (EC 1.2.1.38). Genes: argC (FGF04_08690, A0A5B0BFJ9), argC (FGF04_06645, A0A5B0BHH5)
  N-acetyl-L-glutamate 5-semialdehyde + phosphate + NADP(+) = N-acetyl-L-glutamyl 5-phosphate + NADPH + H(+) [RHEA:21588]
Step 4 of 4: acetylornithine transaminase (EC 2.6.1.11). Genes: argD (FGF04_08675, A0A5B0BHC0), argD (FGF04_06630, A0A5B0BHI1)
  N(2)-acetyl-L-ornithine + 2-oxoglutarate = N-acetyl-L-glutamate 5-semialdehyde + L-glutamate [RHEA:18049]

Sub-pathway: carbamoyl phosphate from bicarbonate
Step 1 of 1: carbamoyl-phosphate synthase (glutamine-hydrolyzing) (EC 6.3.5.5). Genes: carA (FGF04_08165, A0A5B0BIL5)
  hydrogencarbonate + L-glutamine + 2 ATP + H2O = carbamoyl phosphate + L-glutamate + 2 ADP + phosphate + 2 H(+) [RHEA:18633]
  L-glutamine + H2O = L-glutamate + NH4(+) [RHEA:15889]
Step 1 of 1: carbamoyl-phosphate synthase (glutamine-hydrolyzing) (EC 6.3.5.5); carbamoyl-phosphate synthase (ammonia) (EC 6.3.4.16). Genes: carB (FGF04_08160, A0A5B0BF26)
  hydrogencarbonate + L-glutamine + 2 ATP + H2O = carbamoyl phosphate + L-glutamate + 2 ADP + phosphate + 2 H(+) [RHEA:18633]
  hydrogencarbonate + NH4(+) + 2 ATP = carbamoyl phosphate + 2 ADP + phosphate + 2 H(+) [RHEA:18029]

Sub-pathway: L-arginine from L-ornithine and carbamoyl phosphate
Step 2 of 3: argininosuccinate synthase (EC 6.3.4.5). Genes: argG (FGF04_06440, A0A5B0BKK0)
  L-citrulline + L-aspartate + ATP = 2-(N(omega)-L-arginino)succinate + AMP + diphosphate + H(+) [RHEA:10932]
Step 3 of 3: argininosuccinate lyase (EC 4.3.2.1). Genes: argH (FGF04_08635, A0A5B0BGY6)
  2-(N(omega)-L-arginino)succinate = fumarate + L-arginine [RHEA:24020]

Not placed at a step:
Other members. Genes: argR (FGF04_08670, A0A5B0BFT6)

Pathway: L-arginine biosynthesis (amino-acid biosynthesis) in Streptomyces apricus.
